Pathway: Propanoate metabolism - Salmo salar (Atlantic salmon)
KEGG pathway sasa00640
Organism: Salmo salar (Atlantic salmon) (Eukaryotes > Animals > Fishes > other Teleostei)
Projected from a reference pathway through KEGG orthologs, so not all of it need apply to this organism.
Class: Metabolism > Carbohydrate metabolism

Propanoyl-CoA metabolism, propanoyl-CoA => succinyl-CoA (module M00741, complete in this genome)
Step 1: Propanoyl-CoA => (S)-Methylmalonyl-CoA. ATP + Propanoyl-CoA + HCO3- <=> ADP + Orthophosphate + (S)-Methylmalonyl-CoA (R01859, EC 6.4.1.3). Catalysed by propionyl-CoA carboxylase alpha subunit: 106575684, 106593318, 106594657; propionyl-CoA carboxylase beta subunit: 106575421, 106574468.
Step 2: (S)-Methylmalonyl-CoA <=> (R)-Methylmalonyl-CoA. (R)-Methylmalonyl-CoA <=> (S)-Methylmalonyl-CoA (R02765, EC 5.1.99.1). Catalysed by methylmalonyl-CoA/ethylmalonyl-CoA epimerase: mcee (106562156), mcee (106587249).
Step 3: (R)-Methylmalonyl-CoA <=> Succinyl-CoA (R00833, EC 5.4.99.2). Catalysed by methylmalonyl-CoA mutase: mmut (106571767).

Malonate semialdehyde pathway, propanoyl-CoA => acetyl-CoA (module M00013, partly present)
Step 1: Propanoyl-CoA <=> Propenoyl-CoA. Electron-transferring flavoprotein + Propanoyl-CoA <=> Reduced electron-transferring flavoprotein + Propenoyl-CoA (R04432, EC 1.3.8.1). Catalysed by butyryl-CoA dehydrogenase: acads (106568363), 106563087. Alternatively: Propanoyl-CoA + Oxygen <=> Propenoyl-CoA + Hydrogen peroxide (R12356, EC 1.3.3.6). Catalysed by acyl-CoA oxidase: ACOX (100380782), acox3 (100306814).
Step 2: Propenoyl-CoA <=> 3-Hydroxypropionyl-CoA. 3-Hydroxypropionyl-CoA <=> Propenoyl-CoA + H2O (R03045, EC 4.2.1.17). Catalysed by enoyl-CoA hydratase: echs1 (100194570); enoyl-CoA hydratase / 3-hydroxyacyl-CoA dehydrogenase / 3,2-trans-enoyl-CoA isomerase: ehhadh (100195275); enoyl-CoA hydratase / long-chain 3-hydroxyacyl-CoA dehydrogenase: 106603767, ECHA (106611334).
Step 3: 3-Hydroxypropionyl-CoA => 3-Hydroxypropanoate. 3-Hydroxypropanoate + CoA <=> 3-Hydroxypropionyl-CoA + H2O (R03158, EC 3.1.2.4). Catalysed by 3-hydroxyisobutyryl-CoA hydrolase: hibch (106586135).
Step 4: 3-Hydroxypropanoate <=> 3-Oxopropanoate. Reaction R01608. No gene is listed for this step.
Step 5: 3-Oxopropanoate => Acetyl-CoA. 3-Oxopropanoate + CoA + NAD+ <=> Acetyl-CoA + CO2 + NADH + H+ (R00705, EC 1.2.1.18, 1.2.1.27). Catalysed by malonate-semialdehyde dehydrogenase (acetylating) / methylmalonate-semialdehyde dehydrogenase: aldh6a1 (106592678), 106571571, mmsa (100217349). Alternatively: 3-Oxopropanoate + CoA + NADP+ <=> Acetyl-CoA + CO2 + NADPH + H+ (R00706, EC 1.2.1.18). Catalysed by malonate-semialdehyde dehydrogenase (acetylating) / methylmalonate-semialdehyde dehydrogenase: aldh6a1, 106571571, mmsa.

Further reactions
- Propanoyl-CoA <=> Propionyladenylate. Propionyladenylate + CoA <=> AMP + Propanoyl-CoA (R00926, EC 6.2.1.1, 6.2.1.17). Catalysed by acetyl-CoA synthetase: 106596660, 106608304, 106566799, 106569828, 106572255, acss1 (106576722), 106591823; propionyl-CoA synthetase: acss3 (106576328).
- Propionyladenylate <=> Propanoate. ATP + Propanoate <=> Diphosphate + Propionyladenylate (R01354, EC 6.2.1.1, 6.2.1.17). Catalysed by acetyl-CoA synthetase: 106596660, 106608304, 106566799, 106569828, 106572255, acss1, 106591823; propionyl-CoA synthetase: acss3.
- Thiamin diphosphate + 2-Oxobutanoate => 2-(alpha-Hydroxypropyl)thiamine diphosphate. 2-Oxobutanoate + Thiamin diphosphate <=> 2-(alpha-Hydroxypropyl)thiamine diphosphate + CO2 (R10996, EC 1.2.4.4). Catalysed by 2-oxoisovalerate dehydrogenase E1 component subunit alpha: bckdha (106613373); 2-oxoisovalerate dehydrogenase E1 component subunit beta: 100194712, 106605051.
- 2-(alpha-Hydroxypropyl)thiamine diphosphate + Enzyme N6-(lipoyl)lysine <=> Enzyme N6-(S-propyldihydrolipoyl)lysine + Thiamin diphosphate (R10997, EC 1.2.4.4). Catalysed by 2-oxoisovalerate dehydrogenase E1 component subunit alpha: bckdha; 2-oxoisovalerate dehydrogenase E1 component subunit beta: 100194712, 106605051.
- Enzyme N6-(S-propyldihydrolipoyl)lysine => Enzyme N6-(dihydrolipoyl)lysine + Propanoyl-CoA. Propanoyl-CoA + Enzyme N6-(dihydrolipoyl)lysine <=> CoA + Enzyme N6-(S-propyldihydrolipoyl)lysine (R10998, EC 2.3.1.168). Catalysed by 2-oxoisovalerate dehydrogenase E2 component (dihydrolipoyl transacylase): 106613594, dbt (106573943).
- Enzyme N6-(dihydrolipoyl)lysine => Enzyme N6-(lipoyl)lysine. Enzyme N6-(dihydrolipoyl)lysine + NAD+ <=> Enzyme N6-(lipoyl)lysine + NADH + H+ (R07618, EC 1.8.1.4). Catalysed by dihydrolipoyl dehydrogenase: DLDH (106561021), DLDH (106584548).
- beta-Alanine <=> 3-Oxopropanoate. beta-Alanine + 2-Oxoglutarate <=> 3-Oxopropanoate + L-Glutamate (R00908, EC 2.6.1.19). Catalysed by 4-aminobutyrate aminotransferase / (S)-3-amino-2-methylpropionate transaminase: abat (106602007), GABT (106564456), 106591689, GABT (106592407).
- Acetyl-CoA => Malonyl-CoA. ATP + Acetyl-CoA + HCO3- <=> ADP + Orthophosphate + Malonyl-CoA (R00742, EC 6.4.1.2). Catalysed by acetyl-CoA carboxylase / biotin carboxylase 2: acacb (106580110), 106585658; acetyl-CoA carboxylase / biotin carboxylase 1: acaca (106568086), 106603271.
- Malonyl-CoA => Acetyl-CoA. Malonyl-CoA <=> Acetyl-CoA + CO2 (R00233, EC 4.1.1.9). Catalysed by malonyl-CoA decarboxylase: 106573701, 106560874.
- (S)-Methylmalonyl-CoA => Propanoyl-CoA. (S)-Methylmalonyl-CoA <=> Propanoyl-CoA + CO2 (R00923, EC 4.1.1.-). Catalysed by ethylmalonyl-CoA/methylmalonyl-CoA decarboxylase: 106572885, 106599002.
- (S)-Methylmalonate semialdehyde => Propanoyl-CoA. (S)-Methylmalonate semialdehyde + CoA + NAD+ <=> Propanoyl-CoA + CO2 + NADH + H+ (R00935, EC 1.2.1.27). Catalysed by malonate-semialdehyde dehydrogenase (acetylating) / methylmalonate-semialdehyde dehydrogenase: aldh6a1, 106571571, mmsa.
- Succinate <=> Succinyl-CoA. GTP + Succinate + CoA <=> GDP + Orthophosphate + Succinyl-CoA (R00432, EC 6.2.1.4). Catalysed by succinyl-CoA synthetase alpha subunit: suclg1 (106602756), 106610028; succinyl-CoA synthetase beta subunit: 106582245, suclg2 (106565836), 106583035, sucla2 (106586493).
- 2-Hydroxybutanoic acid <=> 2-Oxobutanoate. 2-Hydroxybutanoic acid + NAD+ <=> 2-Oxobutanoate + NADH + H+ (R01000, EC 1.1.1.27). Catalysed by L-lactate dehydrogenase: LDHB (106609123), 106561670, 106573043, ldhbb (106573069), ldhb (100195468), ldha (100194556).

Compounds on the reference map, across all species
Acetyl-CoA; Succinate; Thiamin diphosphate; Malonyl-CoA; Succinyl-CoA; beta-Alanine; Propanoyl-CoA; 2-Oxobutanoate; Glycerone phosphate; Propanoate; (S)-Lactate; 3-Oxopropanoate; (S)-Lactaldehyde; Propanal; Acrylic acid; Methylglyoxal; Propane-1,2-diol; (S)-Methylmalonyl-CoA; Propynoate; Lactoyl-CoA; Propenoyl-CoA; 3-Hydroxypropanoate; (R)-Methylmalonyl-CoA; Methylmalonate; 2-Methylcitrate; beta-Alanyl-CoA; Propanoyl phosphate; (Z)-But-2-ene-1,2,3-tricarboxylate; (2S,3R)-3-Hydroxybutane-1,2,3-tricarboxylate; Hydroxyacetone; 3-Hydroxypropionyl-CoA; Propane-1-ol; Propionyladenylate; 2-Hydroxybutanoic acid; 3-Oxopropionyl-CoA; (S)-Methylmalonate semialdehyde; Enzyme N6-(lipoyl)lysine; Enzyme N6-(dihydrolipoyl)lysine; 2-(alpha-Hydroxypropyl)thiamine diphosphate; Enzyme N6-(S-propyldihydrolipoyl)lysine; 2-Methyl-trans-aconitate

Modules complete in this genome
- Propanoyl-CoA metabolism, propanoyl-CoA => succinyl-CoA (M00741)

Related pathways
- Glycolysis / Gluconeogenesis; Citrate cycle (TCA cycle); Glycine, serine and threonine metabolism; Cysteine and methionine metabolism; Valine, leucine and isoleucine degradation; beta-Alanine metabolism; Pyruvate metabolism; Pantothenate and CoA biosynthesis
